EMBL GEMs Loktanella litorea DSM 29433: Purine and Pyrimidine Biosynthesis
Organism: Loktanella litorea DSM 29433
20 reactions and 18 genes.
The model file names no subsystems; reactions are grouped by the subsystem or pathway that their identifiers have in BiGG, VMH, KEGG or MetaCyc, so a group may be only a fragment of its pathway.

- L-Aspartate + GTP + IMP -> N6-(1,2-Dicarboxyethyl)-AMP + GDP + 2 H+ + Phosphate in the cytosol. Adenylosuccinate synthase (EC 6.3.4.4), encoded by WP_090206556.1.
- N6-(1,2-Dicarboxyethyl)-AMP <-> AMP + Fumarate in the cytosol. Adenylsuccinate lyase (EC 4.3.2.2), encoded by WP_090204568.1.
- (S)-2-[5-Amino-1-(5-phospho-D-ribosyl)imidazole-4-carboxamido]succinate <-> 5-Amino-1-(5-Phospho-D-ribosyl)imidazole-4-carboxamide + Fumarate in the cytosol. Adenylosuccinate lyase (EC 4.3.2.2), encoded by WP_090204568.1.
- 10-Formyltetrahydrofolate + 5-Amino-1-(5-Phospho-D-ribosyl)imidazole-4-carboxamide <-> 5-Formamido-1-(5-phospho-D-ribosyl)imidazole-4-carboxamide + 5,6,7,8-Tetrahydrofolate in the cytosol. Phosphoribosylaminoimidazolecarboxamide formyltransferase (EC 2.1.2.3), encoded by WP_090209061.1.
- H2O + IMP <-> 5-Formamido-1-(5-phospho-D-ribosyl)imidazole-4-carboxamide in the cytosol. IMP cyclohydrolase (EC 3.5.4.10), encoded by WP_090209061.1.
- 10-Formyltetrahydrofolate + N1-(5-Phospho-D-ribosyl)glycinamide <-> N2-Formyl-N1-(5-phospho-D-ribosyl)glycinamide + H+ + 5,6,7,8-Tetrahydrofolate in the cytosol. Phosphoribosylglycinamide formyltransferase (EC 2.1.2.2), encoded by WP_090205595.1.
- ATP + N2-Formyl-N1-(5-phospho-D-ribosyl)glycinamide + L-Glutamine + H2O -> ADP + 2-(Formamido)-N1-(5-phospho-D-ribosyl)acetamidine + L-Glutamate + H+ + Phosphate in the cytosol. Phosphoribosylformylglycinamidine synthase (EC 6.3.5.3), encoded by WP_090205833.1.
- ATP + 2-(Formamido)-N1-(5-phospho-D-ribosyl)acetamidine -> ADP + 5-amino-1-(5-phospho-D-ribosyl)imidazole + 2 H+ + Phosphate in the cytosol. Phosphoribosylaminoimidazole synthase (EC 6.3.3.1), encoded by WP_090205598.1.
- L-Aspartate + Carbamoyl phosphate -> N-Carbamoyl-L-aspartate + H+ + Phosphate in the cytosol. Aspartate carbamoyltransferase (EC 2.1.3.2), encoded by WP_090207294.1.
- (S)-Dihydroorotate + H2O <-> N-Carbamoyl-L-aspartate + H+ in the cytosol. Dihydroorotase (EC 3.5.2.3), encoded by WP_090202656.1 or WP_090206007.1.
- ATP + L-Glutamine + H2O + UTP -> ADP + CTP + L-Glutamate + 2 H+ + Phosphate in the cytosol. CTP synthase (glutamine) (EC 6.3.4.2), encoded by WP_090206561.1.
- (S)-Dihydroorotate + Ubiquinone-8 -> Orotate + Ubiquinol-8 in the cytosol. Dihydoorotic acid dehydrogenase (quinone8), no gene assigned.
- Orotidine 5'-phosphate + Diphosphate <-> Orotate + 5-Phospho-alpha-D-ribose 1-diphosphate in the cytosol. Orotate phosphoribosyltransferase (EC 2.4.2.10), encoded by WP_090206010.1.
- L-Glutamine + H2O + 5-Phospho-alpha-D-ribose 1-diphosphate -> L-Glutamate + Diphosphate + 5-Phospho-beta-D-ribosylamine in the cytosol. Glutamine phosphoribosyldiphosphate amidotransferase (EC 2.4.2.14), encoded by WP_090206035.1.
- ATP + Glycine + 5-Phospho-beta-D-ribosylamine <-> ADP + N1-(5-Phospho-D-ribosyl)glycinamide + H+ + Phosphate in the cytosol. Phosphoribosylglycinamide synthase (EC 6.3.4.13), encoded by WP_090203966.1 or WP_090205598.1.
- H2O + IMP + NAD+ -> H+ + NADH + Xanthosine 5'-phosphate in the cytosol. IMP dehydrogenase (EC 1.1.1.205), encoded by WP_090205659.1.
- ATP + Ammonium + Xanthosine 5'-phosphate -> AMP + GMP + 2 H+ + Diphosphate in the cytosol. GMP synthase (EC 6.3.5.2), encoded by WP_090206586.1.
- ATP + L-Glutamine + H2O + Xanthosine 5'-phosphate -> AMP + L-Glutamate + GMP + 2 H+ + Diphosphate in the cytosol. GMP synthase (EC 6.3.5.2), encoded by WP_090205087.1 or WP_090206586.1.
- H+ + Orotidine 5'-phosphate -> CO2 + UMP in the cytosol. Orotidine-5'-phosphate decarboxylase (EC 4.1.1.23), encoded by WP_090207917.1.
- 5-amino-1-(5-phospho-D-ribosyl)imidazole-4-carboxylate + L-Aspartate + ATP -> (S)-2-[5-Amino-1-(5-phospho-D-ribosyl)imidazole-4-carboxamido]succinate + ADP + H+ + Phosphate in the cytosol. Phosphoribosylaminoimidazolesuccinocarboxamide synthase (EC 6.3.2.6), encoded by WP_090205573.1.

Genes: WP_090204568.1, WP_090206556.1, WP_090209061.1, WP_090207294.1, WP_090206561.1, WP_090202656.1, WP_090206007.1, WP_090205595.1, WP_090206035.1, WP_090206586.1, WP_090205087.1, WP_090205659.1, WP_090207917.1, WP_090206010.1, WP_090203966.1, WP_090205598.1, WP_090205573.1, WP_090205833.1